Siroheme biosynthesis in Tepidimonas aquatica

Class: Porphyrin-containing compound metabolism. Proteins placed by automatic annotation (unreviewed entries).

Other members. Genes: cysG (Taqua_01293, A0A554WN32), nasF (Taqua_00503, A0A554WTQ5), sumT (Taqua_00454, A0A554WU85)
